DNA replication in Chryseobacterium oleae

Class: Genetic information processing. Proteins placed by automatic annotation (unreviewed entries).

Other members. Genes: SAMN05421594_1172 (A0A1I4WGM3)
